Phospholipid metabolism in Brevundimonas subvibrioides ATCC 15264

Class: Lipid metabolism. Proteins placed by automatic annotation (unreviewed entries).

Member: acyl phosphate:glycerol-3-phosphate acyltransferase (EC 2.3.1.275). Genes: plsY (Bresu_1831, D9QHH6)
  an acyl phosphate + sn-glycerol 3-phosphate = a 1-acyl-sn-glycero-3-phosphate + phosphate [RHEA:34075]
Member: phosphate acyltransferase (EC 2.3.1.274). Genes: plsX (Bresu_1896, D9QHU9)
  a fatty acyl-[ACP] + phosphate = an acyl phosphate + holo-[ACP] [RHEA:42292]
